L-phenylalanine degradation in Streptomyces dysideae

Class: Amino-acid degradation. Proteins placed by automatic annotation (unreviewed entries).

Sub-pathway: acetoacetate and fumarate from L-phenylalanine
Step 4 of 6: homogentisate 1,2-dioxygenase (EC 1.13.11.5). Genes: hmgA (AQJ91_36595, A0A101UT28)
  homogentisate + O2 = 4-maleylacetoacetate + H(+) [RHEA:15449]

Not placed at a step:
Other members. Genes: AQJ91_11360 (A0A124IFB7)
